A KEGG organism pathway
Organism: Citrobacter freundii CFNIH1 (Prokaryotes > Bacteria > Enterobacteria > Citrobacter)
The steps and any description are KEGG's general ones. This genome's genes are matched to them by orthology.

[Reaction sequence 1]
1. 3-Phospho-D-glycerate => 3-Phosphonooxypyruvate. 3-Phospho-D-glycerate + NAD+ <=> 3-Phosphonooxypyruvate + NADH + H+ (R01513, EC 1.1.1.95). Catalysed by D-3-phosphoglycerate dehydrogenase / 2-oxoglutarate reductase: CFNIH1_01550.
2. 3-Phosphonooxypyruvate => O-Phospho-L-serine. O-Phospho-L-serine + 2-Oxoglutarate <=> 3-Phosphonooxypyruvate + L-Glutamate (R04173, EC 2.6.1.52). Catalysed by phosphoserine aminotransferase: CFNIH1_14565.
3. O-Phospho-L-serine => L-Serine. O-Phospho-L-serine + H2O <=> L-Serine + Orthophosphate (R00582, EC 3.1.3.3). Catalysed by phosphoserine phosphatase: serB (CFNIH1_09655).

[Reaction sequence 2 (genes listed for only part of it)]
1. Formaldehyde => Glycerone. Reaction R01440. No gene is listed for this step.
2. Glycerone => Glycerone phosphate. Reaction R01011. No gene is listed for this step.
3. Glycerone phosphate <=> D-Fructose 1,6-bisphosphate. D-Fructose 1,6-bisphosphate <=> Glycerone phosphate + D-Glyceraldehyde 3-phosphate (R01068, EC 4.1.2.13). Catalysed by fructose-bisphosphate aldolase, class II: CFNIH1_01605, CFNIH1_05940, CFNIH1_05945, CFNIH1_08085; fructose-bisphosphate aldolase, class I: CFNIH1_21785.
4. D-Fructose 1,6-bisphosphate => D-Fructose 6-phosphate. D-Fructose 1,6-bisphosphate + H2O <=> D-Fructose 6-phosphate + Orthophosphate (R00762, EC 3.1.3.11). Catalysed by fructose-1,6-bisphosphatase II: CFNIH1_01635, CFNIH1_07220; fructose-1,6-bisphosphatase I: CFNIH1_08785.

[Further reactions]
  Glycine => L-Serine. 5,10-Methylenetetrahydrofolate + Glycine + H2O <=> Tetrahydrofolate + L-Serine (R00945, EC 2.1.2.1). Catalysed by glycine hydroxymethyltransferase: CFNIH1_24150.
  2-Phospho-D-glycerate <=> Phosphoenolpyruvate. 2-Phospho-D-glycerate <=> Phosphoenolpyruvate + H2O (R00658, EC 4.2.1.11). Catalysed by enolase 1/2/3: eno (CFNIH1_00835).
  Phosphoenolpyruvate => Oxaloacetate. Orthophosphate + Oxaloacetate <=> H2O + Phosphoenolpyruvate + CO2 (R00345, EC 4.1.1.31). Catalysed by phosphoenolpyruvate carboxylase: CFNIH1_07375.
  Oxaloacetate => (S)-Malate. (S)-Malate + NAD+ <=> Oxaloacetate + NADH + H+ (R00342, EC 1.1.1.37). Catalysed by malate dehydrogenase: CFNIH1_03395.
  Acetate <=> Acetyl phosphate. ATP + Acetate <=> ADP + Acetyl phosphate (R00315, EC 2.7.2.1). Catalysed by acetate kinase: CFNIH1_23030.
  Acetyl phosphate <=> Acetyl-CoA. Acetyl-CoA + Orthophosphate <=> CoA + Acetyl phosphate (R00230, EC 2.3.1.8). Catalysed by phosphate acetyltransferase: CFNIH1_23035.
  Acetate <=> Acetyl-CoA. ATP + Acetate + CoA <=> AMP + Diphosphate + Acetyl-CoA (R00235, EC 6.2.1.1). Catalysed by acetyl-CoA synthetase: CFNIH1_08015.
  (2R)-3-Sulfolactate => 3-Sulfopyruvate. (2R)-3-Sulfolactate + NAD+ <=> 3-Sulfopyruvate + NADH + H+ (R07136, EC 1.1.1.37). Catalysed by malate dehydrogenase: CFNIH1_03395.
  D-Fructose 6-phosphate => D-Fructose 1,6-bisphosphate. ATP + D-Fructose 6-phosphate <=> ADP + D-Fructose 1,6-bisphosphate (R00756, EC 2.7.1.11). Catalysed by 6-phosphofructokinase 1: CFNIH1_07175; 6-phosphofructokinase 2: CFNIH1_16600.
  L-Serine => 5,10-Methylenetetrahydromethanopterin. L-Serine + 5,6,7,8-Tetrahydromethanopterin <=> 5,10-Methylenetetrahydromethanopterin + Glycine + H2O (R09099, EC 2.1.2.1). Catalysed by glycine hydroxymethyltransferase: CFNIH1_24150.
  2-Phospho-D-glycerate <=> 3-Phospho-D-glycerate (R01518, EC 5.4.2.11, 5.4.2.12). Catalysed by 2,3-bisphosphoglycerate-dependent phosphoglycerate mutase: gpmA (CFNIH1_13895); 2,3-bisphosphoglycerate-independent phosphoglycerate mutase: CFNIH1_05680; 2,3-bisphosphoglycerate-dependent phosphoglycerate mutase: CFNIH1_09690.
  Formate => CO2. Formate + NAD+ <=> H+ + CO2 + NADH (R00519, EC 1.17.1.9). Catalysed by formate dehydrogenase major subunit: CFNIH1_07030, CFNIH1_07035; formate dehydrogenase iron-sulfur subunit: CFNIH1_07025; formate dehydrogenase subunit gamma: CFNIH1_07020.
  CO2 => Formate. CO2 + Hydrogen <=> Formate (R12754, EC 1.17.98.5). Catalysed by formate dehydrogenase (hydrogenase) / hydrogen-dependent carbon dioxide reductase: CFNIH1_08065, CFNIH1_08070, CFNIH1_15960.
  Pyruvate => Phosphoenolpyruvate. ATP + Pyruvate + H2O <=> AMP + Phosphoenolpyruvate + Orthophosphate (R00199, EC 2.7.9.2). Catalysed by pyruvate, water dikinase: CFNIH1_16725.
  Formaldehyde => Formate. Formaldehyde + NAD+ + H2O <=> Formate + NADH + H+ (R00604, EC 1.2.1.46). Catalysed by glutathione-independent formaldehyde dehydrogenase: CFNIH1_25885.
  S-(Hydroxymethyl)glutathione => S-Formylglutathione. S-(Hydroxymethyl)glutathione + NAD+ <=> S-Formylglutathione + NADH + H+ (R06983, EC 1.1.1.284). Catalysed by S-(hydroxymethyl)glutathione dehydrogenase / alcohol dehydrogenase: CFNIH1_18300.
  S-Formylglutathione => Formate. S-Formylglutathione + H2O <=> Formate + Glutathione (R00527, EC 3.1.2.12). Catalysed by S-formylglutathione hydrolase: CFNIH1_22060.
  Trimethylamine N-oxide => Trimethylamine. Trimethylamine + 2 Ferricytochrome c + H2O <=> Trimethylamine N-oxide + 2 Ferrocytochrome c + 2 H+ (R02560, EC 1.7.2.3). Catalysed by trimethylamine-N-oxide reductase (cytochrome c): CFNIH1_22165; trimethylamine-N-oxide reductase (cytochrome c): CFNIH1_15155.

[Other genes on the map]
  CFNIH1_15150: cytochrome C [K03532]
  CFNIH1_22170: trimethylamine N-oxide reductase cytochrome c-type subunit [K03532]
  CFNIH1_22160: molecular chaperone TorD [K03533]

[Compounds on the reference map, across all species]
CO2; Pyruvate; Acetyl-CoA; Acetate; Oxaloacetate; Glycine; Glyoxylate; Formate; L-Serine; Formaldehyde; Phosphoenolpyruvate; L-Tyrosine; D-Fructose 6-phosphate; Tetrahydrofolate; Glycerone phosphate; D-Glyceraldehyde 3-phosphate; Methanol; 5,10-Methylenetetrahydrofolate; (S)-Malate; Hydroxypyruvate; Glycerone; 3-Phospho-D-glycerate; D-Ribulose 5-phosphate; Methylamine; Acetyl phosphate; D-Xylulose 5-phosphate; CO; D-Glycerate; 2-Oxoadipate; D-Fructose 1,6-bisphosphate; Tyramine; Dimethylamine; Trimethylamine; Sulfoacetaldehyde; 2-Phospho-D-glycerate; Methanofuran; Coenzyme F420; Formylmethanofuran; O-Phospho-L-serine; S-Formylglutathione; N-Methyl-L-glutamate; Reduced coenzyme F420; Trimethylamine N-oxide; 5,6,7,8-Tetrahydromethanopterin; 5-Formyl-5,6,7,8-tetrahydromethanopterin; Methane; 3-Phosphonooxypyruvate; Coenzyme M; 2-(Methylthio)ethanesulfonate; 5,10-Methenyltetrahydromethanopterin; L-Malyl-CoA; 5,10-Methylenetetrahydromethanopterin; 5-Methyl-5,6,7,8-tetrahydromethanopterin; Coenzyme B; 5-Amino-6-(1-D-ribitylamino)uracil; Coenzyme M 7-mercaptoheptanoylthreonine-phosphate heterodisulfide; 3-Sulfopyruvate; D-arabino-Hex-3-ulose 6-phosphate; (2R)-O-Phospho-3-sulfolactate; (2R)-3-Sulfolactate; S-(Hydroxymethyl)glutathione; (R)-(Homo)2-citrate; 2-Oxopimelate; 2-Oxosuberate; 7-Oxoheptanoic acid; 7-Mercaptoheptanoic acid; 7-Mercaptoheptanoylthreonine; (-)-threo-Iso(homo)2-citrate; (R)-(Homo)3-citrate; (-)-threo-Iso(homo)3-citrate; 5-Methyl-H4SPT; Tetrahydrosarcinapterin; Coenzyme F420-3; Coenzyme F420-1; Coenzyme F420-0; 7,8-Didemethyl-8-hydroxy-5-deazariboflavin; (2S)-Lactyl-2-diphospho-5'-guanosine; (2S)-2-Phospholactate; cis-(Homo)2-aconitate; cis-(Homo)3-aconitate; gamma-Glutamyltyramine; (5-Formylfuran-3-yl)methyl phosphate; [5-(Aminomethyl)furan-3-yl]methyl phosphate; [5-(Aminomethyl)furan-3-yl]methyl diphosphate; (4-{4-[2-(gamma-L-Glutamylamino)ethyl]phenoxymethyl}furan-2-yl)methanamine; 5-Amino-5-(4-hydroxybenzyl)-6-(D-ribitylimino)-5,6-dihydrouracil; Dehydro coenzyme F420-0; Enolpyruvoyl-2-diphospho-5'-guanosine

This pathway is Methane metabolism - Citrobacter freundii CFNIH1.
KEGG pathway cfd00680
Class: Metabolism > Energy metabolism

Methane is metabolized principally by methanotrophs and methanogens in the global carbon cycle. Methanotrophs consume methane as the only source of carbon, while methanogens produce methane as a metabolic byproduct. Methylotrophs, which are microorganisms that can obtain energy for growth by oxidizing one-carbon compounds, such as methanol and methane, are situated between methanotrophs and methanogens. Methanogens can obtain energy for growth by converting a limited number of substrates to methane under anaerobic conditions. Three types of methanogenic pathways are known: CO2 to methane, methanol to methane, and acetate to methane. Methanogens use 2-mercaptoethanesulfonate (CoM; coenzyme M) as the terminal methyl carrier in methanogenesis and have four enzymes for CoM biosynthesis. Coenzyme B-Coenzyme M heterodisulfide reductase (Hdr), requiring for the final reaction steps of methanogenic pathway, is divided into two types: cytoplasmic HdrABC in most methanogens and membrane-bound HdrED in Methanosarcina species. In methanotrophs and methyltrophs methane is oxidized to form formaldehyde, which is at the diverging point for further oxidation to CO2 for energy source and assimilation for biosynthesis. There are three pathways that convert formaldehyde to C2 or C3 compounds: serine pathway, ribulose monophosphate pathway, and xylulose monophosphate pathway. The first two pathways are found in prokaryotes and the third is found in yeast. As a special case of methylotrophs, various amines can be used as carbon sources in trimethylamine metabolism.

[Modules complete in this genome]
  Serine biosynthesis, glycerate-3P => serine (M00020)

[Related pathways]
  Glycolysis / Gluconeogenesis; Pentose phosphate pathway; Glycine, serine and threonine metabolism; Lysine biosynthesis; Glyoxylate and dicarboxylate metabolism; Other carbon fixation pathways; Riboflavin metabolism; Folate biosynthesis; Nitrogen metabolism; Sulfur metabolism
